mevalonate pathway I in Oribacterium sp. NK2B42
Subsystem of Oribacterium_sp._NK2B42_[OrispNK2B42_FD]-draft (thh32/MiMiC2), a genome-scale metabolic model of Oribacterium sp. NK2B42. It holds 4 reactions and 1 gene.

1. Acetyl-CoA:acetyl-CoA C-acetyltransferase, EC 2.3.1.16, 2.3.1.9
   2 Acetyl-CoA <=> CoA + Acetoacetyl-CoA  (cytosol)
   Genes: scaffold00035_1655_498
   KEGG R00238; MetaNetX MNXR95194

2. Isopentenyl-diphosphate delta3-delta2-isomerase, EC 5.3.3.2
   Isopentenyldiphosphate <=> DMAPP  (cytosol)
   KEGG R01123; MetaNetX MNXR100796

3. butanoyl-CoA:acetyl-CoA C-butanoyltransferase, EC 2.3.1.16
   Acetyl-CoA + Butyryl-CoA <=> CoA + 3-Oxohexanoyl-CoA  (cytosol)
   Genes: scaffold00035_1655_498
   KEGG R01177; MetaNetX MNXR95196

4. Isopentenyl phosphate isomerase, EC 5.3.3.2
   Isopentenyl phosphate <=> DMAP  (cytosol)